Protein homeostasis > autophagy > phagophore expansion > ATG12-ATG5-ATG16 conjugation system > ubiquitin-fold protein (ATG12)
Oryza brachyantha, MapMan bin assignment (PLAZA 5.0)

Identifier: 19.3.3.3.1
Parent bin: Protein homeostasis > autophagy > phagophore expansion > ATG12-ATG5-ATG16 conjugation system

Genes assigned to this bin (1):
- LOC102711073 (ubiquitin-like protein ATG12)
